L-serine biosynthesis in Tepidiphilus thermophilus

Class: Amino-acid biosynthesis. Proteins placed by automatic annotation (unreviewed entries).

Sub-pathway: L-serine from 3-phospho-D-glycerate
Step 2 of 3: phosphoserine transaminase (EC 2.6.1.52). Genes: serC (Ga0061068_103183, A0A0K6ITV5), serC (Ga0061068_11322, A0A0K6IXK5)
  O-phospho-L-serine + 2-oxoglutarate = 3-phosphooxypyruvate + L-glutamate [RHEA:14329]
  4-(phosphooxy)-L-threonine + 2-oxoglutarate = (R)-3-hydroxy-2-oxo-4-phosphooxybutanoate + L-glutamate [RHEA:16573]
Step 3 of 3: phosphoserine phosphatase (EC 3.1.3.3). Genes: Ga0061068_10778 (A0A0K6IWH3)
  O-phospho-L-serine + H2O = L-serine + phosphate [RHEA:21208]
  O-phospho-D-serine + H2O = D-serine + phosphate [RHEA:24873]
